Organism: Aegilops tauschii
Source: MapMan bin assignment (PLAZA 5.0)

Genes assigned to this bin (6):
AET1Gv20864800, AET3Gv20522000, AET3Gv20604300, AET4Gv20642500, AET4Gv20787100, AET7Gv20435100

MapMan bin: Solute transport > porins > voltage-gated anion channel (VDAC)
Identifier: 24.4.1
Parent bin: Solute transport > porins
